Organism: Synechococcus elongatus PCC 7942 FACHB-805, genome GCF_000012525.1 (Cyanobacteriota); 12 of 14 orthologous groups of one pathway present.

- GlnS, Glutamyl-tRNA synthetase (COG0008; EC 6.1.1.17): SYNPCC7942_RS04745 (WP_011377789.1, 300 aa), SYNPCC7942_RS12160 (WP_011244022.1, 481 aa)
  tRNA(Glu) + L-glutamate + ATP = L-glutamyl-tRNA(Glu) + AMP + diphosphate
- HemA, Glutamyl-tRNA reductase (COG0373; EC 1.2.1.70): SYNPCC7942_RS02560 (WP_011243328.1, 438 aa)
  (S)-4-amino-5-oxopentanoate + tRNA(Glu) + NADP(+) = L-glutamyl-tRNA(Glu) + NADPH + H(+)
- HemL, Glutamate-1-semialdehyde aminotransferase (COG0001; EC 5.4.3.8): SYNPCC7942_RS03310 (WP_039755849.1, 433 aa)
  (S)-4-amino-5-oxopentanoate = 5-aminolevulinate
- HemB, Delta-aminolevulinic acid dehydratase (porphobilinogen synthase) (COG0113; EC 4.2.1.24): SYNPCC7942_RS09105 (WP_011244611.1, 326 aa)
  2 5-aminolevulinate = porphobilinogen + 2 H2O + H(+)
- HemC, Porphobilinogen deaminase (COG0181; EC 2.5.1.61): SYNPCC7942_RS04970 (WP_011242887.1, 320 aa)
  4 porphobilinogen + H2O = hydroxymethylbilane + 4 NH4(+)
- HemD, Uroporphyrinogen-III synthase (COG1587; EC 4.2.1.75): SYNPCC7942_RS01385 (WP_011243553.1, 264 aa)
  hydroxymethylbilane = uroporphyrinogen III + H2O
- HemE, Uroporphyrinogen-III decarboxylase (COG0407; EC 4.1.1.37): SYNPCC7942_RS05575 (WP_011242775.1, 354 aa)
  uroporphyrinogen III + 4 H(+) = coproporphyrinogen III + 4 CO2
- HemF, Coproporphyrinogen III oxidase, oxygen-dependent (COG0408; EC 1.3.3.3): SYNPCC7942_RS03450 (WP_011243167.1, 342 aa)
  coproporphyrinogen III + O2 + 2 H(+) = protoporphyrinogen IX + 2 CO2 + 2 H2O
- HemN, Coproporphyrinogen III oxidase, SAM-dependent (COG0635; EC 1.3.98.3): SYNPCC7942_RS12105 (WP_011244033.1, 396 aa)
  coproporphyrinogen III + 2 S-adenosyl-L-methionine = protoporphyrinogen IX + 2 5'-deoxyadenosine + 2 L-methionine + 2 CO2
- FldA, Protoporphyrinogen IX dehydrogenase (menaquionone) (COG0716; EC 1.3.5.3): SYNPCC7942_RS07865 (WP_011242314.1, 170 aa)
  protoporphyrinogen IX + 3 a quinone = protoporphyrin IX + 3 a quinol
- HemJ, Protoporphyrinogen oxidase HemJ (COG1981; EC 1.3.99.-): SYNPCC7942_RS04385 (WP_011243003.1, 195 aa)
- HemH, Protoheme ferro-lyase (ferrochelatase) (COG0276; EC 4.99.1.1): SYNPCC7942_RS00695 (WP_011243680.1, 387 aa)
Not found in this genome: HemY (COG1232), CysG2 (COG1648)

Pathway or system: Heme biosynthesis.
